Subunit: NUTF2
Organism: Homo sapiens

Predicted complexes listed under this subunit:
NUTF2, COL4A3 [hu.MAP]
NUTF2, TAGLN [hu.MAP3]
DHFR, NUTF2, UBQLN1 [hu.MAP2]
NHERF1, NUTF2, UBQLN1 [hu.MAP2]
ALDH2, PGM1, ME1, NUTF2 [hu.MAP2]
AIP, NUTF2, ACAT2, CLEC4A [hu.MAP2]
NUP62, NUTF2, TLE5, SIX1, NUP54 [Compleat, NetworkBlast]
CACNG3, PPIB, NUP62, NUTF2, NUP54 [Compleat, NetworkBlast]
NHERF1, DHFR, NUTF2, ACSF3, UBQLN4, CLEC4A, UBQLN1 [hu.MAP2]
HMOX2, NUP62, NUTF2, SSBP1, NUP54, INPP5K [Compleat, NetworkBlast]
NUTF2, ARHGAP1, NUP210L, RCC1L, GMPPA, NLRP3, GOLPH3, CHMP3 [hu.MAP2]